Pentose phosphate pathway in Winkia neuii UMB0125

Genome GCF_002860645.2 (Actinomycetota); 7 of 8 orthologous groups present.

- Zwf, Glucose-6-phosphate dehydrogenase (COG0364; EC 1.1.1.49): CYJ20_RS05635 (WP_048707370.1, 506 aa)
  D-glucose 6-phosphate + NADP(+) = 6-phospho-D-glucono-1,5-lactone + NADPH + H(+)
- Pgl, 6-phosphogluconolactonase (COG0363; EC 3.1.1.31): CYJ20_RS05645 (WP_048707374.1, 234 aa), CYJ20_RS09735 (WP_004808104.1, 257 aa)
  6-phospho-D-glucono-1,5-lactone + H2O = 6-phospho-D-gluconate + H(+)
- Gnd, 6-phosphogluconate dehydrogenase (COG0362; EC 1.1.1.44): CYJ20_RS00310 (WP_004807083.1, 484 aa)
  6-phospho-D-gluconate + NADP(+) = D-ribulose 5-phosphate + CO2 + NADPH
- Rpe, Ribulose-5-phosphate 3-epimerase (COG0036; EC 5.1.3.1): CYJ20_RS05130 (WP_048707317.1, 219 aa)
  D-ribulose 5-phosphate = D-xylulose 5-phosphate
- RpiB, Ribose 5-phosphate isomerase B (COG0698; EC 5.3.1.6): CYJ20_RS03425 (WP_004806083.1, 149 aa), CYJ20_RS06815 (WP_004804558.1, 162 aa)
  aldehydo-D-ribose 5-phosphate = D-ribulose 5-phosphate
- TktA, Transketolase (COG0021; EC 2.2.1.1): CYJ20_RS05630 (WP_239181370.1, 691 aa)
  D-sedoheptulose 7-phosphate + D-glyceraldehyde 3-phosphate = aldehydo-D-ribose 5-phosphate + D-xylulose 5-phosphate
- TalB, Transaldolase (COG0176; EC 2.2.1.2): CYJ20_RS00720 (WP_004806917.1, 358 aa), CYJ20_RS00870 (WP_004806851.1, 368 aa)
  D-sedoheptulose 7-phosphate + D-glyceraldehyde 3-phosphate = D-erythrose 4-phosphate + beta-D-fructose 6-phosphate
Not found in this genome: RpiA (COG0120)
